NAD Metabolism in Psychrobacter arcticus 273 4
Subsystem of EMBL GEMs Psychrobacter arcticus 273 4, a genome-scale metabolic model of Psychrobacter arcticus 273 4. It holds 6 reactions and 3 genes.
The model file names no subsystems; reactions are grouped by the subsystem or pathway that their identifiers have in BiGG, VMH, KEGG or MetaCyc, so a group may be only a fragment of its pathway.

reaction | equation | compartment | EC | gene rule | PMID
Nicotinate-mononucleotide adenylyltransferase | ATP + Deamino-NAD+ + L-Glutamine + H2O -> AMP + L-Glutamate + H+ + Nicotinamide adenine dinucleotide + Diphosphate | cytosol | 6.3.5.1 | WP_011279578.1 | -
Nicotinate D-ribonucleotide synthase (ATP) | ATP + Nicotinate D-ribonucleoside -> ADP + H+ + Nicotinate D-ribonucleotide | cytosol | 2.7.1.173 | WP_011279418.1 | -
5'-nucleotidase | H2O + Nicotinate D-ribonucleotide -> Phosphate + Nicotinate D-ribonucleoside | cytosol | 3.1.3.5 | - | -
Nicotinamide ribonucleotide phosphohydrolase | H2O + NMN -> Phosphate + N Ribosylnicotinamide C11H15N2O5 | cytosol | 3.1.3.5 | WP_011279418.1 | -
Purine nucleoside phosphorylase | Phosphate + N Ribosylnicotinamide C11H15N2O5 <-> H+ + Nicotinamide + Alpha-D-Ribose 1-phosphate | cytosol | 2.4.2.1 | - | -
NMN synthetase | H+ + Nicotinamide + 5-Phospho-alpha-D-ribose 1-diphosphate -> NMN + Diphosphate | cytosol | 2.4.2.12 | WP_011281171.1 | -

Genes: WP_011279578.1, WP_011279418.1, WP_011281171.1